MapMan bin: Amino acid metabolism > biosynthesis > serine family > glycine > serine hydroxymethyltransferase (SHM)
Species: Brassica rapa
Database: MapMan bin assignment (PLAZA 5.0)
Identifier: 4.1.4.3.1
Parent bin: Amino acid metabolism > biosynthesis > serine family > glycine

Genes assigned to this bin (4):
BraA09t39750Z, BraA08t32814Z, BraA08t34796Z, BraA08t32666Z
